1-deoxy-D-xylulose 5-phosphate biosynthesis in Shuttleworthella satelles DSM 14600

Class: Metabolic intermediate biosynthesis. Proteins placed by automatic annotation (unreviewed entries).

Sub-pathway: 1-deoxy-D-xylulose 5-phosphate from D-glyceraldehyde 3-phosphate and pyruvate
Step 1 of 1: 1-deoxy-D-xylulose-5-phosphate synthase (EC 2.2.1.7). Genes: dxs (GCWU000342_00953, C4GAK2)
  D-glyceraldehyde 3-phosphate + pyruvate + H(+) = 1-deoxy-D-xylulose 5-phosphate + CO2 [RHEA:12605]
